Protein export - Leucobacter rhizosphaerae
KEGG pathway lrp03060
Organism: Leucobacter rhizosphaerae (Prokaryotes > Bacteria > Actinomycetota > Leucobacter)
Genes are placed on KEGG's reference pathway by orthology. The organism may not use every step.
Class: Genetic Information Processing > Folding, sorting and degradation

[Genes]
- secY (MUN76_05185): preprotein translocase subunit SecY [K03076]
- secE (MUN76_12680): preprotein translocase subunit SecE [K03073]
- secG (MUN76_02970): preprotein translocase subunit SecG [K03075]
- secD (MUN76_02095): protein translocase subunit SecD [K03072]
- secF (MUN76_02100): protein translocase subunit SecF [K03074]
- yidC (MUN76_09845): membrane protein insertase YidC [K03217]
- secA (MUN76_13010): preprotein translocase subunit SecA [K03070; EC 7.4.2.8]
- ffh (MUN76_01890): signal recognition particle protein [K03106; EC 3.6.5.4]
- ffs (MUN76_07030): signal recognition particle sRNA small type [K01983]
- ftsY (MUN76_01880): signal recognition particle-docking protein FtsY [K03110]
- MUN76_06865: twin-arginine translocase TatA/TatE family subunit [K03116]
- MUN76_06870: twin-arginine translocase TatA/TatE family subunit [K03116]
- MUN76_00840: twin-arginine translocase TatA/TatE family subunit [K03117]
- tatC (MUN76_03270): twin-arginine translocase subunit TatC [K03118]
- lepB (MUN76_01630): signal peptidase I [K03100; EC 3.4.21.89]
- lspA (MUN76_03740): signal peptidase II [K03101; EC 3.4.23.36]
- MUN76_07765: signal peptidase I [K13280; EC 3.4.21.89]
- MUN76_14420: signal peptidase I [K13280; EC 3.4.21.89]
